DNA replication - Astur gentilis (Northern goshawk)
KEGG pathway agen03030
Organism: Astur gentilis (Northern goshawk) (Eukaryotes > Animals > Birds > Accipitriformes)
Derived from the reference map by orthology, which does not show that the pathway is active here.
Only part of this genome's gene assignments is listed here.
Class: Genetic Information Processing > Replication and repair

Genes
* MCM5 (126048121): DNA replication licensing factor MCM5 [K02209; EC 5.6.2.3]
* MCM7 (126034608): DNA replication licensing factor MCM7 [K02210; EC 5.6.2.3]
* MCM4 (126050233): DNA replication licensing factor MCM4 [K02212; EC 5.6.2.3]
* POLA1 (126053249): DNA polymerase alpha catalytic subunit isoform X1 [K02320; EC 2.7.7.7]
* POLA2 (126053410): DNA polymerase alpha subunit B [K02321]
* POLE (126040580): DNA polymerase epsilon catalytic subunit A [K02324; EC 2.7.7.7]
* POLE2 (126050741): DNA polymerase epsilon subunit 2 isoform X1 [K02325; EC 2.7.7.7]
* POLE3 (126052429): DNA polymerase epsilon subunit 3 [K02326; EC 2.7.7.7]
* POLD2 (126051474): DNA polymerase delta subunit 2 [K02328]
* MCM2 (126049874): DNA replication licensing factor MCM2 [K02540; EC 5.6.2.3]
* MCM3 (126046418): DNA replication licensing factor MCM3 [K02541; EC 5.6.2.3]
* MCM6 (126042546): DNA replication licensing factor MCM6 [K02542; EC 5.6.2.3]
* PRIM1 (126046302): DNA primase small subunit isoform X1 [K02684; EC 2.7.7.102]
* PRIM2 (126046200): DNA primase large subunit [K02685]
* RNASEH1 (126046505): ribonuclease H1 [K03469; EC 3.1.26.4]
* POLD3 (126048376): DNA polymerase delta subunit 3 [K03504]
* POLD4 (126047509): DNA polymerase delta subunit 4 [K03505]
* POLE4 (126041791): DNA polymerase epsilon subunit 4 [K03506; EC 2.7.7.7]
* FEN1 (126047124): flap endonuclease-1 [K04799; EC 3.1.-.-]
* PCNA (126051663): proliferating cell nuclear antigen [K04802]
* RPA1 (126039994): replication protein A 70 kDa DNA-binding subunit [K07466]
* RPA2 (126046872): replication factor A2 [K10739]
* RPA3 (126038028): replication factor A3 [K10740]
* DNA2 (126042742): DNA replication ATP-dependent helicase/nuclease DNA2 [K10742; EC 5.6.2.3, 3.1.-.-]
* RNASEH2A (126042934): ribonuclease H2 subunit A isoform X1 [K10743; EC 3.1.26.4]
* RNASEH2B (126045129): ribonuclease H2 subunit B [K10744]
* RNASEH2C (126033881): ribonuclease H2 subunit C [K10745]
* RFC1 (126052134): replication factor C subunit 1 [K10754]
